Organism: Cardamine hirsuta
Source: MapMan bin assignment (PLAZA 5.0)

Quality control (120):
CARHR066240, CARHR269390, CARHR256610, CARHR070240, CARHR205810, CARHR179910, CARHR234400, CARHR053220, CARHR083850, CARHR173720, CARHR109750, CARHR083310, CARHR002220, CARHR191470, CARHR211770, CARHR289890, CARHR258390, CARHR125910, CARHR205920, CARHR064520, CARHR246720, CARHR264170, CARHR161410, CARHR040240, CARHR032210,
CARHR023480, CARHR086000, CARHR184280, CARHR187850, CARHR082480, CARHR018490, CARHR268560, CARHR269370, CARHR083710, CARHR199580, CARHR194180, CARHR025680, CARHR120720, CARHR083820, CARHR256720, CARHR265000, CARHR122830, CARHR083810, CARHR077840, CARHR230950, CARHR275890, CARHR201110, CARHR139860, CARHR112430, CARHR009170,
CARHR206810, CARHR250720, CARHR029390, CARHR127220, CARHR201100, CARHR161640, CARHR083800, CARHR173750, CARHR021530, CARHR074550, CARHR192090, CARHR044380, CARHR255330, CARHR231600, CARHR232600, CARHR011970, CARHR053430, CARHR084180, CARHR267970, CARHR210200, CARHR087080, CARHR010480, CARHR027700, CARHR235400, CARHR050570,
CARHR223160, CARHR088650, CARHR211210, CARHR228630, CARHR215160, CARHR256710, CARHR040230, CARHR113570, CARHR247600, CARHR127210, CARHR007140, CARHR265630, CARHR070550, CARHR172870, CARHR032370, CARHR163710, CARHR032360, CARHR067510, CARHR210880, CARHR258810, CARHR007130, CARHR270140, CARHR152900, CARHR158430, CARHR016540,
CARHR015510, CARHR283660, CARHR195470, CARHR045160, CARHR042670, CARHR273300, CARHR093180, CARHR032760, CARHR236250, CARHR246320, CARHR116580, CARHR008330, CARHR275550, CARHR256160, CARHR074450, CARHR210890, CARHR216290, CARHR086920, CARHR146340, CARHR035040

Ubiquitin-proteasome system (691):
CARHR058710, CARHR169050, CARHR044900, CARHR096430, CARHR168350, CARHR141290, CARHR116080, CARHR217140, CARHR256010, CARHR130190, CARHR013890, CARHR041700, CARHR139790, CARHR095480, CARHR159050, CARHR249600, CARHR171760, CARHR252710, CARHR147350, CARHR281600, CARHR280270, CARHR253850, CARHR173290, CARHR254690, CARHR145090,
CARHR080710, CARHR259990, CARHR126660, CARHR271480, CARHR202930, CARHR164030, CARHR013050, CARHR065060, CARHR065200, CARHR096110, CARHR129160, CARHR154660, CARHR212330, CARHR236110, CARHR011300, CARHR165390, CARHR261970, CARHR195580, CARHR091970, CARHR002310, CARHR269780, CARHR014610, CARHR257870, CARHR277660, CARHR030810,
CARHR051520, CARHR036800, CARHR009700, CARHR089180, CARHR242400, CARHR095370, CARHR045560, CARHR247340, CARHR221900, CARHR084240, CARHR000240, CARHR214840, CARHR238350, CARHR277000, CARHR028460, CARHR181150, CARHR186520, CARHR166590, CARHR235150, CARHR114370, CARHR022870, CARHR224210, CARHR277550, CARHR034130, CARHR017030,
CARHR289240, CARHR168360, CARHR043420, CARHR222140, CARHR228170, CARHR041420, CARHR165090, CARHR202920, CARHR273870, CARHR080650, CARHR010730, CARHR281100, CARHR022150, CARHR256190, CARHR197630, CARHR170530, CARHR017650, CARHR259500, CARHR271780, CARHR163070, CARHR193910, CARHR253820, CARHR162340, CARHR269340, CARHR137410,
CARHR060430, CARHR140920, CARHR005210, CARHR156180, CARHR211880, CARHR079540, CARHR073380, CARHR265820, CARHR076020, CARHR210170, CARHR220580, CARHR251950, CARHR019870, CARHR206730, CARHR181050, CARHR273920, CARHR171870, CARHR209030, CARHR081240, CARHR210440, CARHR232380, CARHR144300, CARHR284690, CARHR148150, CARHR044500,
CARHR202510, CARHR121980, CARHR008810, CARHR027490, CARHR084210, CARHR047070, CARHR023410, CARHR239340, CARHR268530, CARHR074840, CARHR094170, CARHR020650, CARHR054340, CARHR111150, CARHR281090, CARHR027590, CARHR261240, CARHR126420, CARHR090320, CARHR099880, CARHR149180, CARHR180990, CARHR043310, CARHR080760, CARHR192230,
CARHR233990, CARHR240570, CARHR099950, CARHR104990, CARHR253390, CARHR113990, CARHR184540, CARHR119240, CARHR293500, CARHR150220, CARHR005620, CARHR017710, CARHR141530, CARHR186030, CARHR246790, CARHR210150, CARHR281680, CARHR279430, CARHR018810, CARHR005420, CARHR137120, CARHR082010, CARHR072770, CARHR176710, CARHR108050,
CARHR265060, CARHR269520, CARHR129580, CARHR148590, CARHR155850, CARHR214810, CARHR212180, CARHR107340, CARHR055140, CARHR171800, CARHR211070, CARHR237120, CARHR139580, CARHR120650, CARHR260150, CARHR067670, CARHR268520, CARHR014840, CARHR284900, CARHR180180, CARHR027130, CARHR216300, CARHR279110, CARHR171210, CARHR150570,
CARHR248390, CARHR288810, CARHR232340, CARHR202660, CARHR067630, CARHR273840, CARHR081230, CARHR103750, CARHR276250, CARHR257380, CARHR203750, CARHR281080, CARHR052170, CARHR227680, CARHR076850, CARHR184780, CARHR197880, CARHR207450, CARHR208190, CARHR040340, CARHR157150, CARHR202350, CARHR231960, CARHR193770, CARHR164380,
CARHR130300, CARHR022840, CARHR098490, CARHR044270, CARHR094110, CARHR214860, CARHR016670, CARHR192860, CARHR039150, CARHR062660, CARHR052760, CARHR068190, CARHR177510, CARHR134720, CARHR253870, CARHR244740, CARHR141620, CARHR190000, CARHR257690, CARHR045290, CARHR224640, CARHR002350, CARHR274240, CARHR002740, CARHR011000,
CARHR171910, CARHR005440, CARHR026540, CARHR276720, CARHR019900, CARHR124090, CARHR207480, CARHR096010, CARHR251870, CARHR031710, CARHR168140, CARHR070540, CARHR215440, CARHR148800, CARHR143810, CARHR025050, CARHR160840, CARHR259180, CARHR225910, CARHR097970, CARHR158620, CARHR210110, CARHR164730, CARHR194230, CARHR102960,
CARHR082990, CARHR198890, CARHR255480, CARHR252160, CARHR238790, CARHR207580, CARHR027340, CARHR029230, CARHR150120, CARHR249120, CARHR155860, CARHR197860, CARHR034240, CARHR253300, CARHR272990, CARHR199090, CARHR077790, CARHR239170, CARHR280510, CARHR004850, CARHR145520, CARHR134060, CARHR260160, CARHR184810, CARHR171900,
CARHR044110, CARHR032920, CARHR079920, CARHR044280, CARHR131210, CARHR021250, CARHR241670, CARHR030490, CARHR105820, CARHR162220, CARHR028670, CARHR262290, CARHR141440, CARHR284790, CARHR125160, CARHR004640, CARHR244210, CARHR057470, CARHR245160, CARHR086440, CARHR058600, CARHR158880, CARHR155190, CARHR244550, CARHR069500,
CARHR135560, CARHR126680, CARHR017870, CARHR171490, CARHR152940, CARHR237880, CARHR075310, CARHR069940, CARHR107620, CARHR022080, CARHR118700, CARHR140190, CARHR066830, CARHR132600, CARHR237390, CARHR162060, CARHR076540, CARHR045210, CARHR214830, CARHR004210, CARHR126620, CARHR046430, CARHR051300, CARHR052740, CARHR014680,
CARHR285640, CARHR010720, CARHR074090, CARHR017360, CARHR234160, CARHR260350, CARHR088220, CARHR253860, CARHR171420, CARHR280220, CARHR250860, CARHR171680, CARHR244330, CARHR136840, CARHR094100, CARHR123420, CARHR073030, CARHR041250, CARHR262570, CARHR257760, CARHR039230, CARHR111300, CARHR129150, CARHR087440, CARHR016940,
CARHR003690, CARHR260170, CARHR125450, CARHR255210, CARHR164020, CARHR048330, CARHR272730, CARHR178880, CARHR191500, CARHR294350, CARHR090130, CARHR222630, CARHR010350, CARHR086390, CARHR287990, CARHR246270, CARHR235980, CARHR272100, CARHR226520, CARHR206700, CARHR212980, CARHR261850, CARHR234460, CARHR294330, CARHR024310,
CARHR141030, CARHR064530, CARHR008990, CARHR125480, CARHR280150, CARHR130160, CARHR291840, CARHR172960, CARHR032190, CARHR277560, CARHR136040, CARHR253610, CARHR036270, CARHR013390, CARHR256690, CARHR181760, CARHR277580, CARHR062220, CARHR022160, CARHR157240, CARHR239550, CARHR163870, CARHR280460, CARHR056530, CARHR156500,
CARHR118490, CARHR109240, CARHR071940, CARHR266140, CARHR082020, CARHR252230, CARHR112390, CARHR269110, CARHR143090, CARHR150790, CARHR128350, CARHR210010, CARHR070960, CARHR094350, CARHR172120, CARHR276340, CARHR036030, CARHR126230, CARHR087890, CARHR071220, CARHR166690, CARHR225180, CARHR211310, CARHR020700, CARHR095440,
CARHR166390, CARHR081520, CARHR204280, CARHR141800, CARHR040720, CARHR261400, CARHR263030, CARHR236240, CARHR276320, CARHR129860, CARHR228540, CARHR041870, CARHR110650, CARHR228980, CARHR068840, CARHR173230, CARHR065080, CARHR176400, CARHR236670, CARHR081300, CARHR066590, CARHR174850, CARHR235660, CARHR256670, CARHR031740,
CARHR088040, CARHR077560, CARHR159150, CARHR022570, CARHR197910, CARHR107570, CARHR153790, CARHR036180, CARHR131660, CARHR059640, CARHR130670, CARHR141220, CARHR045440, CARHR221350, CARHR173960, CARHR242210, CARHR084190, CARHR023300, CARHR179500, CARHR220130, CARHR233950, CARHR206690, CARHR162940, CARHR277670, CARHR272090,
CARHR155370, CARHR069530, CARHR212230, CARHR061810, CARHR278630, CARHR142970, CARHR192840, CARHR175620, CARHR145500, CARHR139570, CARHR146000, CARHR294200, CARHR280110, CARHR103470, CARHR092250, CARHR004200, CARHR071560, CARHR205880, CARHR245220, CARHR060730, CARHR278750, CARHR004250, CARHR126880, CARHR091250, CARHR145360,
CARHR224660, CARHR009220, CARHR173360, CARHR214670, CARHR024190, CARHR286680, CARHR026690, CARHR137780, CARHR164830, CARHR239740, CARHR243450, CARHR238520, CARHR204410, CARHR094310, CARHR112140, CARHR136260, CARHR145200, CARHR021800, CARHR023700, CARHR232220, CARHR277380, CARHR263160, CARHR242180, CARHR292310, CARHR060870,
CARHR107000, CARHR197000, CARHR243810, CARHR059580, CARHR198200, CARHR245980, CARHR266930, CARHR098160, CARHR224020, CARHR277890, CARHR039220, CARHR068300, CARHR155290, CARHR129480, CARHR242270, CARHR256640, CARHR232640, CARHR021220, CARHR266340, CARHR203440, CARHR090030, CARHR047330, CARHR280380, CARHR181030, CARHR272430,
CARHR137100, CARHR060100, CARHR214760, CARHR194000, CARHR175580, CARHR108310, CARHR088380, CARHR041260, CARHR110510, CARHR214750, CARHR099240, CARHR231420, CARHR252520, CARHR018580, CARHR063910, CARHR278960, CARHR164040, CARHR099250, CARHR075270, CARHR119940, CARHR253600, CARHR081680, CARHR173350, CARHR046700, CARHR109200,
CARHR057090, CARHR223860, CARHR031980, CARHR063930, CARHR145480, CARHR241710, CARHR238300, CARHR253830, CARHR212080, CARHR017700, CARHR069970, CARHR269680, CARHR089170, CARHR036670, CARHR168180, CARHR255810, CARHR125340, CARHR080850, CARHR166380, CARHR150200, CARHR246000, CARHR287630, CARHR251390, CARHR085800, CARHR180480,
CARHR235580, CARHR114850, CARHR001900, CARHR252250, CARHR039850, CARHR164560, CARHR236780, CARHR013570, CARHR071360, CARHR271670, CARHR134560, CARHR047400, CARHR094080, CARHR094180, CARHR253260, CARHR212920, CARHR094780, CARHR291440, CARHR036200, CARHR248010, CARHR022400, CARHR242220, CARHR072450, CARHR145510, CARHR122000,
CARHR279930, CARHR263010, CARHR290400, CARHR157140, CARHR114860, CARHR119280, CARHR126890, CARHR135950, CARHR128070, CARHR112330, CARHR156800, CARHR240640, CARHR019110, CARHR137400, CARHR089380, CARHR153960, CARHR273110, CARHR172040, CARHR131860, CARHR074850, CARHR000710, CARHR011490, CARHR079940, CARHR150110, CARHR191840,
CARHR044050, CARHR269230, CARHR182940, CARHR150000, CARHR025130, CARHR122350, CARHR085830, CARHR101150, CARHR044180, CARHR087290, CARHR089220, CARHR226490, CARHR274090, CARHR110860, CARHR246550, CARHR206600

Autophagy (59):
CARHR002760, CARHR003630, CARHR015070, CARHR018390, CARHR039180, CARHR044580, CARHR050150, CARHR052540, CARHR055840, CARHR066100, CARHR071380, CARHR080950, CARHR082180, CARHR088790, CARHR090660, CARHR094160, CARHR094600, CARHR103290, CARHR110220, CARHR124710, CARHR124850, CARHR126650, CARHR135400, CARHR135920, CARHR139300,
CARHR140390, CARHR141250, CARHR158600, CARHR163820, CARHR166570, CARHR170260, CARHR171040, CARHR172020, CARHR172320, CARHR173040, CARHR176060, CARHR180040, CARHR195920, CARHR208110, CARHR220380, CARHR220390, CARHR222930, CARHR228790, CARHR230100, CARHR232070, CARHR237190, CARHR238400, CARHR238630, CARHR248450, CARHR248930,
CARHR252030, CARHR252910, CARHR254610, CARHR258380, CARHR259570, CARHR263800, CARHR268040, CARHR275270, CARHR280750

Proteolysis (410):
CARHR000460, CARHR001150, CARHR001610, CARHR001830, CARHR001870, CARHR002340, CARHR003450, CARHR005370, CARHR006040, CARHR006570, CARHR007280, CARHR008040, CARHR008120, CARHR009000, CARHR009730, CARHR009870, CARHR011270, CARHR012060, CARHR012240, CARHR012700, CARHR013040, CARHR013650, CARHR015540, CARHR018480, CARHR019220,
CARHR019290, CARHR020270, CARHR020660, CARHR020670, CARHR021280, CARHR023870, CARHR024410, CARHR024430, CARHR025950, CARHR026230, CARHR027580, CARHR027810, CARHR027960, CARHR028320, CARHR028370, CARHR028390, CARHR028400, CARHR028420, CARHR030040, CARHR030970, CARHR032270, CARHR032300, CARHR032740, CARHR032990, CARHR034170,
CARHR035120, CARHR035490, CARHR035510, CARHR035820, CARHR035910, CARHR036680, CARHR037320, CARHR037340, CARHR039090, CARHR040000, CARHR040310, CARHR041920, CARHR042710, CARHR045010, CARHR046920, CARHR046930, CARHR046940, CARHR046950, CARHR046970, CARHR048380, CARHR049130, CARHR049730, CARHR049770, CARHR049830, CARHR051070,
CARHR051080, CARHR051260, CARHR051500, CARHR051510, CARHR051550, CARHR051560, CARHR052840, CARHR053070, CARHR053300, CARHR053670, CARHR054810, CARHR055370, CARHR055380, CARHR055390, CARHR055660, CARHR056850, CARHR057420, CARHR057430, CARHR057460, CARHR058720, CARHR059950, CARHR060280, CARHR061470, CARHR065160, CARHR065170,
CARHR065180, CARHR066270, CARHR066280, CARHR066290, CARHR066300, CARHR066310, CARHR066320, CARHR066330, CARHR066340, CARHR066360, CARHR066380, CARHR067120, CARHR067290, CARHR068870, CARHR071000, CARHR071350, CARHR073260, CARHR073490, CARHR073820, CARHR076070, CARHR076750, CARHR076890, CARHR077410, CARHR081680, CARHR082690,
CARHR082730, CARHR084900, CARHR084950, CARHR086790, CARHR086990, CARHR087220, CARHR088910, CARHR089160, CARHR092450, CARHR092930, CARHR093850, CARHR094790, CARHR094800, CARHR095550, CARHR095800, CARHR095810, CARHR095820, CARHR101720, CARHR102070, CARHR103570, CARHR106920, CARHR108130, CARHR108560, CARHR109650, CARHR112340,
CARHR114870, CARHR115490, CARHR116470, CARHR117820, CARHR117960, CARHR118420, CARHR119220, CARHR120010, CARHR120600, CARHR121140, CARHR122280, CARHR122360, CARHR124470, CARHR125730, CARHR126700, CARHR126710, CARHR127540, CARHR128170, CARHR129740, CARHR129750, CARHR129760, CARHR129820, CARHR129830, CARHR130020, CARHR130030,
CARHR130960, CARHR133590, CARHR133600, CARHR134550, CARHR134750, CARHR135990, CARHR136250, CARHR136870, CARHR138040, CARHR139340, CARHR140290, CARHR142780, CARHR143330, CARHR145530, CARHR145730, CARHR146660, CARHR147910, CARHR148330, CARHR148550, CARHR149490, CARHR150380, CARHR150540, CARHR150960, CARHR155420, CARHR155430,
CARHR155530, CARHR155660, CARHR156790, CARHR157110, CARHR157120, CARHR157680, CARHR159120, CARHR160920, CARHR160930, CARHR160940, CARHR160950, CARHR162270, CARHR163680, CARHR164310, CARHR164640, CARHR164650, CARHR164920, CARHR165600, CARHR166870, CARHR167660, CARHR167670, CARHR167690, CARHR168850, CARHR169500, CARHR169900,
CARHR170310, CARHR172150, CARHR173800, CARHR174080, CARHR174430, CARHR176070, CARHR176340, CARHR176680, CARHR176870, CARHR177450, CARHR178580, CARHR180000, CARHR180880, CARHR180940, CARHR181290, CARHR181510, CARHR183480, CARHR183710, CARHR183730, CARHR183740, CARHR184500, CARHR184620, CARHR184650, CARHR184670, CARHR184700,
CARHR184710, CARHR186180, CARHR186670, CARHR187680, CARHR188320, CARHR188640, CARHR190330, CARHR190550, CARHR190680, CARHR190700, CARHR190710, CARHR190720, CARHR193160, CARHR193250, CARHR193830, CARHR193840, CARHR193850, CARHR193860, CARHR193880, CARHR193890, CARHR196560, CARHR199030, CARHR199920, CARHR200980, CARHR201210,
CARHR202530, CARHR202540, CARHR202550, CARHR202760, CARHR203210, CARHR204880, CARHR204900, CARHR204910, CARHR205890, CARHR206120, CARHR208160, CARHR208580, CARHR209680, CARHR211170, CARHR213750, CARHR213910, CARHR215360, CARHR216140, CARHR216350, CARHR216480, CARHR218250, CARHR221840, CARHR222560, CARHR222900, CARHR223040,
CARHR223140, CARHR223600, CARHR224140, CARHR225140, CARHR227260, CARHR227400, CARHR227900, CARHR227910, CARHR228330, CARHR228350, CARHR228360, CARHR230000, CARHR230010, CARHR230130, CARHR230900, CARHR232780, CARHR233080, CARHR233130, CARHR236930, CARHR236940, CARHR236950, CARHR236960, CARHR237940, CARHR238420, CARHR238430,
CARHR238480, CARHR238650, CARHR238750, CARHR238760, CARHR238810, CARHR238900, CARHR239870, CARHR240950, CARHR241120, CARHR241570, CARHR243260, CARHR243670, CARHR244270, CARHR244600, CARHR245470, CARHR245630, CARHR247080, CARHR247090, CARHR247660, CARHR249000, CARHR250060, CARHR253050, CARHR254170, CARHR254480, CARHR254490,
CARHR255260, CARHR255270, CARHR256030, CARHR256050, CARHR256070, CARHR256090, CARHR257020, CARHR257100, CARHR257340, CARHR258350, CARHR258860, CARHR261420, CARHR261960, CARHR262400, CARHR262740, CARHR264310, CARHR264600, CARHR264610, CARHR266240, CARHR266480, CARHR267330, CARHR268050, CARHR268060, CARHR268070, CARHR268080,
CARHR270340, CARHR270350, CARHR270480, CARHR272750, CARHR272760, CARHR272770, CARHR272800, CARHR273390, CARHR273810, CARHR274030, CARHR279570, CARHR279760, CARHR280250, CARHR280560, CARHR282180, CARHR284880, CARHR284930, CARHR285350, CARHR285460, CARHR285480, CARHR285530, CARHR286470, CARHR286910, CARHR288470, CARHR288560,
CARHR290280, CARHR291100, CARHR291500, CARHR292170, CARHR292270, CARHR292750, CARHR292760, CARHR292780, CARHR292790, CARHR292800

Repair (2):
CARHR157070, CARHR258370

MapMan bin: Protein homeostasis
Identifier: 19
Child terms with annotated genes: Protein homeostasis > protein quality control (120); Protein homeostasis > ubiquitin-proteasome system (691); Protein homeostasis > autophagy (59); Protein homeostasis > proteolysis (410); Protein homeostasis > protein repair (2)
